Circadian rhythm genes
Pan troglodytes pathway, WikiPathways WP3594
This pathway was inferred from Homo sapiens pathway WP3594.gpml (WP3594_r141107) with a 96.0% conversion rate.
Classified as: regulatory pathway

This is currently not a pathway but a list of circadian rhythm related genes and proteins. The source for this information is the gene ontology. The genes and proteins were filtered for "circadian rhythm" annotation (taxon = homo sapiens). According to supplementary information they were clustered in major (neurotransmitters, hormons, appetite regulation and immune system) and minor groups.

Proteins on this pathway have targeted assays available via the CPTAC Assay Portal.


Also drawn, without a connecting line: ADCY1; AVP; BHLHE41; AHR; AHCY; AGRP; AANAT; BHLHE40; ADIPOQ; GHRH; CIART; ATF4; DBP; GHRL; ADA; CDK4; CPT1A; HCRTR1; ATF5; FBXL21; CSNK1D; GFPT1; HCRTR2; CIPC; ATOH7; HEBP1; ADORA1; DYRK1A; GSK3B; MC3R; NONO; LEP; ADORA2A; GNA11; MTTP; NGFR; PASD1; NMS; GNAQ; NAGLU; NOS2; CREB1; PSPC1; PPARG; ARNT; HOMER1; NAMPT; NTRK1; CREM; SFTPC; PRKAA1; ARNT2; MAPK8; NRIP1; NTRK3; CLOCK; CRTC1; TYMS; PROK2; ARNTL (BMAL1); MAPK9; PPARA; NR1H3; CRY1; CRX; PROKR1; ARNTL2 (BMAL2); MAPK10; PPARGC1A; RAI1; CRY2; PROKR2; BTBD9; PHLPP1; CST3; THRAP3; KDM5A; DHX9; CARTPT; CAVIN3; SLC9A3; PRKAA2; UTS2; NPAS2; EGR1; CHRM1; PRKCG; CCAR2; SREBF1; UTS2R; NOCT; EGR3; CHRNB2; PRKG2; EP300; STAR; HNF1B; CRH; PRMT5; F7; EZH2; PER1; ID2; DDC; PTEN; SERPINE1; BTRC; HDAC1; PER2; ID3; DRD1; ROCK2; IL6; FBXW11; HDAC2; PER3; ID4; DRD2; SIK1; NFIL3; MAGED1; HDAC3; RORA; JUN; DRD3; UBC; LGR4; PRF1; PPP1CB; KMT2A; TIMELESS; JUND; DRD4; PTGDS; RELB; METTL3; KLF9; SUV39H1; CUL1; MTA1; KLF10; HS3ST2; TNFRSF11A; FBXL3; NCOA2; DDX5; HTR7; RPS27A; NCOR1; NKX2-1; HNRNPD; MAGEL2; SFPQ; OGT; NR2F6 (LOC748739); HNRNPU; MTNR1A; CSNK1E; SKP1; SIRT1; RBM4; MTNR1B; PRKDC; UBE3A; SUV39H2; NR1D1; RBM4B; NLGN1; USP2; NR1D2; TOP1; NPS; KCND2; MYBBP1A; TOP2A; NPY2R; FAS; KCNH7; PAX4; UBA52; OPN3; CLDN4; PPP1CC; KCNMA1; PML; OPN4; PROX1; OPRL1; RORC; PPP1CA; SETX; SIN3A; PROK1; Q59FM5; SIX3; RORB; SOX14; SLC6A4; TP53; TH; ZFHX3; TPH1; TPH2

Members (202): CDK4, LGR4, HEBP1, ROCK2, TOP1, ATF5, DYRK1A, BTBD9, MAPK8, PHLPP1, CUL1, LOC748739, NAMPT, ID3, FAS, PER3, PRF1, CIPC, SERPINE1, MC3R, AGRP, HTR7, PPP1CC, PROX1, CIART, SREBF1, CLDN4, PRKCG, HDAC1, DRD2, NR1H3, NONO, SLC6A4, STAR, MAGEL2, CRX, NTRK1, DRD1, PRKDC, KLF9, TYMS, AANAT, MTNR1B, PROK1, PPARG, NR1D2, NKX2-1, SLC9A3, PAX4, EZH2, KDM5A, HCRTR2, MYBBP1A, PSPC1, SIX3, FBXL3, USP2, ZFHX3, NPY2R, NPAS2, NCOR1, UTS2, BHLHE40, NAGLU, HCRTR1, KMT2A, CARTPT, SOX14, KCNH7, TPH1, SKP1, CCAR2, SIN3A, ADCY1, NGFR, PPP1CB, MTNR1A, GHRH, TIMELESS, CSNK1D, OPN4, DBP, ID2, CSNK1E, SUV39H1, PTEN, NPS, SIRT1, PRKAA2, NFIL3, GNA11, HDAC3, UBA52, PRKG2, ATOH7, GFPT1, DRD4, ID4, CREB1, TP53, HNF1B, PASD1, HS3ST2, CPT1A, CRH, DRD3, NMS, PML, UBC, MAGED1, NTRK3, FBXL21, TNFRSF11A, CREM, CRY1, ARNT2, IL6, PROK2, RORA, RORC, CLOCK, GNAQ, MTA1, CAVIN3, THRAP3, SUV39H2, PROKR1, TH, AHCY, BHLHE41, NR1D1, PRKAA1, JUN, ADORA2A, OPN3, KCNMA1, PPARA, CRY2, DDC, F7, METTL3, ADORA1, CRTC1, HNRNPD, PER2, NCOA2, RAI1, TOP2A, NOCT, KLF10, NRIP1, SETX, HOMER1, PER1, ATF4, DHX9, CST3, MTTP, SIK1, RBM4, CHRNB2, SFPQ, UBE3A, OPRL1, EGR1, MAPK10, OGT, BMAL2, DDX5, ARNT, JUND, MAPK9, PPP1CA, RBM4B, UTS2R, EGR3, GSK3B, KCND2, AVP, AHR, CHRM1, HNRNPU, SFTPC, PRMT5, HDAC2, ADA, PTGDS, EP300, RORB, BTRC, PROKR2, LEP, ADIPOQ, RELB, GHRL, NLGN1, NOS2, TPH2, RPS27A, PPARGC1A, BMAL1, FBXW11

Diagram labels: basic energy metabolism; hormone; circadian rythm regulation; transcription factor; others; food / appetite regulation; neurotransmitter / receptor / function; signaling; renal function; epigenetics; blood coagulation; cell proliferation / cell cycle regulation; immune system; osteoporosis; protein degradation; DNA / RNA handling; angiogenesis; DNA repair; ion channel; apoptosis; tight junctions